Organism: Martelella alba. Proteins placed by automatic annotation (unreviewed entries).

Sub-pathway: betaine aldehyde from choline (cytochrome c reductase route)
Step 1 of 1: choline dehydrogenase (EC 1.1.99.1). Genes: betA (FJU08_11400, A0A506UAM1)
  choline + A = betaine aldehyde + AH2 [RHEA:17433]

Sub-pathway: betaine from betaine aldehyde
Step 1 of 1: betaine-aldehyde dehydrogenase (EC 1.2.1.8). Genes: betB (FJU08_11405, A0A506UD23)
  betaine aldehyde + NAD(+) + H2O = glycine betaine + NADH + 2 H(+) [RHEA:15305]

Not placed at a step:
Other members. Genes: betI (FJU08_11420, A0A506U828)

Pathway: betaine biosynthesis via choline pathway (amine and polyamine biosynthesis) in Martelella alba.
